Organism: Homo sapiens
Evidence: text mining, prediction, high-throughput screens or automatic expansion of pathway diagrams; not curated as such by hand

Text-mined or predicted regulation:
EGF (Pro-epidermal growth factor) acts on [this gene product] [BEL-Large-Corpus; PMID 17081983]
Transcription factors without a cited paper, each regulates transcription of [this gene product]: AHR, EOMES, NCOA3, NME2, PAX8 [ReMap, DoRothEA confidence D]; CEBPA, CTCF, E2F1, ESR1, FOXA1, GATA3, HNF4A, MITF, PRDM14, RUNX1, STAT1, TFAP2C [PAZAR, DoRothEA confidence D]
Phosphorylation at Ser1424 by EGF [BEL-Large-Corpus; PMID 17081983]

Target: USH2A
Identifier: O75445
Protein name: Usherin